One subsystem of 754.3 (emmamglass/PATHGENN), a genome-scale metabolic model of Pasteurella dagmatis: 80 reactions and 77 genes.
The model file names no subsystems; reactions are grouped by the subsystem or pathway that their identifiers have in BiGG, VMH, KEGG or MetaCyc, so a group may be only a fragment of its pathway.
Identifiers like gms:SOIL9_02260 are KEGG genes, often of other species, which seem to stand in for this genome's matching genes.

1. 3.6.4.9-RXN, EC 3.6.1.15, 3.6.1.3, 3.6.1.5
   H2O + ATP -> ADP + Phosphate + H+  (cytosol)
   Genes: pdag:4362423_00050 or pdag:4362423_01603 or gms:SOIL9_02260 or aco:Amico_1896 or ave:Arcve_2079 or gps:C427_1952

2. Phosphoribosylaminoimidazole-Succinocarboxamide Synthetase, EC 6.3.2.6
   L-Aspartate + 5'-Phosphoribosyl-4-carboxy-5-aminoimidazole + ATP -> SAICAR + ADP + Phosphate + 2 H+  (cytosol)
   Genes: pdag:4362423_00469

3. 6-N-(1,2-Dicarboxyethyl)Amp Amp-Lyase, EC 4.3.2.2
   SAICAR <-> Fumarate + AICAR  (cytosol)
   Genes: psts:E05_36400 or pdag:4362423_02002

4. 6-N-(1,2-dicarboxyethyl)AMP AMP-lyase, EC 4.3.2.2
   Adenylosuccinate <-> AMP + Fumarate  (cytosol)
   Genes: psts:E05_36400 or pdag:4362423_02002

5. 10-Formyltetrahydrofolate:5'-phosphoribosyl-5-amino-4-, EC 2.1.2.3
   10-Formyltetrahydrofolate + AICAR <-> Tetrahydrofolate + FAICAR  (cytosol)
   Genes: pdag:4362423_00428

6. Phosphoribosylglycinamide Formyltransferase, EC 2.1.2.2
   10-Formyltetrahydrofolate + GAR <-> H+ + Tetrahydrofolate + N-Formyl-GAR  (cytosol)
   Genes: pdag:4362423_00042 or pdag:4362423_01346

7. Phosphoribosylformylglycinamidine Synthase, EC 6.3.5.3
   H2O + ATP + L-Glutamine + N-Formyl-GAR -> 5'-Phosphoribosylformylglycinamidine + ADP + Phosphate + L-Glutamate + H+  (cytosol)
   Genes: pdag:4362423_01230

8. Phosphoribosylformylglycinamidine Cyclo-Ligase, EC 6.3.3.1
   ATP + 5'-Phosphoribosylformylglycinamidine <-> ADP + Phosphate + H+ + AIR  (cytosol)
   Genes: pdag:4362423_01345

9. 5-Amino-1-(5-Phospho-D-Ribosyl)Imidazole:Carbon-Dioxide Ligase (Adp-Forming), EC 6.3.4.18
   AIR + ATP + H2CO3 -> 5-phosphoribosyl-5-carboxyaminoimidazole + ADP + Phosphate + 2 H+  (cytosol)
   Genes: pdag:4362423_00758

10. IMP 1,2-hydrolase (decyclizing), EC 2.1.2.3, 3.5.4.10
   FAICAR -> H2O + IMP  (cytosol)
   Genes: pdag:4362423_00428

11. 5'-AMP nucleotidase, EC 3.1.3.5, 3.1.3.99
   H2O + IMP <-> Inosine + Phosphate  (cytosol)
   Genes: pdag:4362423_01418 or bana:BARAN1_0251 or pdag:4362423_01681 or bhud:A6A11_03440 or vpn:A21D_00711 or pdag:4362423_02114 or pdag:4362423_01728

12. Inosinase, EC 3.2.2.1, 3.2.2.2
   H2O + Inosine <-> HYXN + beta-D-Ribofuranose  (cytosol)
   Genes: pdag:4362423_01923

13. Hypoxanthine Phosphoribosyltransferase, EC 2.4.2.8
   HYXN + PRPP -> PPi + H+ + IMP  (cytosol)
   Genes: pdag:4362423_00225

14. IMP dehydrogenase, EC 1.1.1.205
   H2O + NAD + IMP <-> NADH + H+ + XMP  (cytosol)
   Genes: cbla:CBLAS_0458 or pdag:4362423_00276

15. Xanthosine 5'-Phosphate Phosphohydrolase, EC 3.1.3.5
   XMP + H2O -> Xanthosine + Phosphate  (cytosol)
   Genes: pdag:4362423_01418 or bana:BARAN1_0251 or pdag:4362423_01681 or bhud:A6A11_03440 or vpn:A21D_00711 or pdag:4362423_02114 or pdag:4362423_01728

16. RXN0-363, EC 3.2.2.1, 3.2.2.8
   H2O + Xanthosine <-> D-Ribose + XAN  (cytosol)
   Genes: pdag:4362423_01923

17. Xmp:Pyrophosphate Phosphoribosyltransferase, EC 2.4.2.22, 2.4.2.8
   XAN + PRPP -> PPi + H+ + XMP  (cytosol)
   Genes: pdag:4362423_00225 or pdag:4362423_01920

18. Gmp Synthetase, EC 6.3.4.1, 6.3.5.2
   ATP + NH3 + XMP -> PPi + AMP + 3 H+ + GMP  (cytosol)
   Genes: pdag:4362423_00274

19. Guanylate Kinase, EC 2.7.4.8
   ATP + H+ + GMP <-> ADP + GDP  (cytosol)
   Genes: pdag:4362423_01272

20. 5'-AMP nucleotidase, EC 3.1.3.5
   H2O + GMP <-> Guanosine + Phosphate  (cytosol)
   Genes: pdag:4362423_01418 or bana:BARAN1_0251 or pdag:4362423_01681 or bhud:A6A11_03440 or vpn:A21D_00711 or pdag:4362423_02114 or pdag:4362423_01728

21. Guanosine ribohydrolase, EC 3.2.2.1
   H2O + Guanosine <-> Guanine + beta-D-Ribofuranose  (cytosol)
   Genes: pdag:4362423_01923

22. Diphosphate 5-Phospho-Alpha-D-Ribosyltransferase, EC 2.4.2.22, 2.4.2.7, 2.4.2.8
   Guanine + PRPP -> GMP + PPi + H+  (cytosol)
   Genes: pdag:4362423_00498 or pdag:4362423_00225 or syf:Synpcc7942_2454 or pdag:4362423_01920

23. Deoxyguanosine:orthophosphate ribosyltransferase, EC 2.4.2.1, 2.4.2.4
   deoxyribose-1-phosphate + Guanine -> Phosphate + Deoxyguanosine  (cytosol)
   Genes: pdag:4362423_01596

24. dGTP triphosphohydrolase, EC 3.1.5.1
   dGTP + H2O <-> Triphosphate + Deoxyguanosine + H+  (cytosol)
   Genes: pdag:4362423_00587

25. Purine Nucleoside Phosphorylase, EC 2.4.2.1, 2.4.2.15
   Guanine + Ribose 1-phosphate -> Phosphate + Guanosine  (cytosol)
   Genes: pdag:4362423_01596

26. N-Ribosyladenine Ribohydrolase, EC 3.2.2.1, 3.2.2.7
   H2O + Adenosine <-> Adenine + beta-D-Ribofuranose  (cytosol)
   Genes: pdag:4362423_01923

27. ADENPRIBOSYLTRAN-RXN, EC 2.4.2.7, 2.4.2.8
   PRPP + Adenine -> PPi + AMP + H+  (cytosol)
   Genes: pdag:4362423_00498 or pdag:4362423_00225 or syf:Synpcc7942_2454

28. Purine Nucleoside Phosphorylase, EC 2.4.2.1
   Phosphate + Adenosine <-> Adenine + Ribose 1-phosphate  (cytosol)
   Genes: pdag:4362423_01596

29. Deoxyadenosine:orthophosphate ribosyltransferase, EC 2.4.2.1
   Adenine + deoxyribose-1-phosphate -> Phosphate + Deoxyadenosine  (cytosol)
   Genes: pdag:4362423_01596

30. Amp Phosphoribohydrolase, EC 3.2.2.4
   H2O + AMP <-> alpha-D-Ribose 5-phosphate + Adenine  (cytosol)
   Genes: pdag:4362423_00878

31. Inosine:Phosphate Alpha-D-Ribosyltransferase, EC 2.4.2.1, 2.4.2.15
   HYXN + Ribose 1-phosphate -> Phosphate + Inosine  (cytosol)
   Genes: pdag:4362423_01596

32. Xanthosine:Orthophosphate Ribosyltransferase, EC 2.4.2.-, 2.4.2.1
   XAN + Ribose 1-phosphate -> Phosphate + Xanthosine  (cytosol)
   Genes: pdag:4362423_01596

33. GMP synthase, EC 6.3.5.2
   H2O + ATP + L-Glutamine + XMP -> PPi + AMP + L-Glutamate + 3 H+ + GMP  (cytosol)
   Genes: pdag:4362423_00274

34. ADENYLOSUCCINATE-SYNTHASE-RXN, EC 6.3.4.4
   GTP + L-Aspartate + IMP -> Phosphate + GDP + 2 H+ + Adenylosuccinate  (cytosol)
   Genes: pdag:4362423_01293

35. Deoxyinosine:orthophosphate ribosyltransferase, EC 2.4.2.1, 2.4.2.4
   HYXN + deoxyribose-1-phosphate -> Deoxyinosine + Phosphate  (cytosol)
   Genes: pdag:4362423_01596

36. 1-(5'-Phosphoribosyl)-5-Amino-4-Imidazolecarboxamide:Pyrophosphate Phosphoribosyltransferase, EC 2.4.2.7
   5-Amino-4-imidazolecarboxyamide + PRPP -> AICAR + PPi + H+  (cytosol)
   Genes: pdag:4362423_00498 or syf:Synpcc7942_2454

37. GTP diphosphohydrolase (diphosphate-forming), EC 3.6.1.19, 3.6.1.8
   GTP + H2O -> PPi + 2 H+ + GMP  (cytosol)
   Genes: pdag:4362423_01603 or cst:CLOST_0588 or pdag:4362423_01458

38. ATP Pyrophosphatase, EC 3.6.1.8
   H2O + ATP -> PPi + AMP + 2 H+  (cytosol)
   Genes: pdag:4362423_01603

39. Gtp Diphosphokinase, EC 2.7.6.5
   ATP + GTP <-> Guanosine 5'-triphosphate,3'-diphosphate + AMP + 2 H+  (cytosol)
   Genes: pdag:4362423_01270 or pdag:4362423_01492

40. Guanosine-5'-Triphosphate,3'-Diphosphate Pyrophosphatase, EC 3.6.1.11, 3.6.1.40
   H2O + Guanosine 5'-triphosphate,3'-diphosphate -> Phosphate + H+ + Guanosine 3',5'-bis(diphosphate)  (cytosol)
   Genes: cthi:THC_1650 or mpy:Mpsy_0378 or pdag:4362423_01970 or tav:G4V39_10830

41. Guanosine-3',5'-bis(diphosphate) 3'-pyrophosphohydrolase, EC 3.1.7.2
   Guanosine 3',5'-bis(diphosphate) + H2O -> GDP + PPi  (cytosol)
   Genes: pdag:4362423_01270

42. Adp-Ribose Pyrophosphatase, EC 3.6.1.-, 3.6.1.13, 3.6.1.21
   ADPribose + H2O -> ribose-5-phosphate + AMP + 2 H+  (cytosol)
   Genes: pdag:4362423_01729 or mcl:MCCL_1148 or pdag:4362423_00256 or bpb:bpr_I0584

43. Sulfate Adenylyltransferase, EC 2.7.7.4
   APS + PPi -> Sulfate + ATP  (cytosol)
   Genes: bju:BJ6T_83700 or cad:Curi_c25190 or gbm:Gbem_1629 or cur:cu1742 or nch:A0U93_07010 or lug:FPZ22_04235 or ehd:ERCIPSTX3056_607

44. Adenylylsulfate Kinase, EC 2.7.1.25
   ATP + APS <-> 3-phosphoadenylylsulfate + ADP + H+  (cytosol)
   Genes: bju:BJ6T_83700 or cad:Curi_c25190 or nch:A0U93_07010 or lug:FPZ22_04235

45. 5'-Nucleotidase, EC 3.1.3.5
   H2O + AMP -> Adenosine + Phosphate  (cytosol)
   Genes: pdag:4362423_01418 or bana:BARAN1_0251 or pdag:4362423_01681 or bhud:A6A11_03440 or vpn:A21D_00711 or pdag:4362423_02114 or pdag:4362423_01728

46. 2'-Deoxyadenosine 5'-monophosphate phosphohydrolase, EC 3.1.3.5
   dAMP + H2O -> Deoxyadenosine + Phosphate  (cytosol)
   Genes: pdag:4362423_01418 or bana:BARAN1_0251 or pdag:4362423_00968 or pdag:4362423_01681 or bhud:A6A11_03440 or vpn:A21D_00711 or pdag:4362423_02114 or pdag:4362423_01728

47. Glutamine Ribosylpyrophosphate 5-Phosphate Amidotransferase, EC 2.4.2.14
   H2O + L-Glutamine + PRPP -> 5-Phosphoribosylamine + PPi + L-Glutamate + H+  (cytosol)
   Genes: vao:FA707_06060 or pdag:4362423_00703

48. Phosphoribosylglycinamide Synthetase, EC 6.3.4.13
   ATP + Glycine + 5-Phosphoribosylamine -> ADP + Phosphate + H+ + GAR  (cytosol)
   Genes: pdag:4362423_00429

49. Adenylate Cyclase, Nucleus, EC 4.6.1.1
   ATP -> cAMP + PPi + H+  (cytosol)
   Genes: dfe:Dfer_0962 or lfs:HFV01_24045 or emx:FKV68_25480 or pser:ABRG53_f005 or arp:NIES39_E02730 or pdag:4362423_01974

50. Adenosine 3',5'-Phosphate 5'-Nucleotidohydrolase, Nucleus, EC 3.1.4.17, 3.1.4.53
   H2O + cAMP -> AMP + H+  (cytosol)
   Genes: pdag:4362423_00257

51. Guanylate Cyclase, Nucleus, EC 4.6.1.1, 4.6.1.2
   GTP -> cGMP + PPi + H+  (cytosol)
   Genes: dfe:Dfer_0962 or lfs:HFV01_24045 or emx:FKV68_25480 or pser:ABRG53_f005 or arp:NIES39_E02730 or pdag:4362423_01974

52. 2',3'-Cyclic GMP 3'-nucleotidohydrolase, EC 3.1.4.16
   2',3'-Cyclic GMP + H2O <-> Gp + H+  (cytosol)
   Genes: pdag:4362423_01372 or vpn:A21D_00711

53. 3'-nucleotidase (GMP), EC 3.1.3.6
   H2O + Gp -> Phosphate + Guanosine  (cytosol)
   Genes: pdag:4362423_01372 or vpn:A21D_00711

54. 2',3'-Cyclic AMP 3'-nucleotidohydrolase, EC 3.1.4.16
   2',3'-Cyclic AMP + H2O <-> 3'-AMP + H+  (cytosol)
   Genes: pdag:4362423_01372 or vpn:A21D_00711

55. 3'-Adenosine monophosphate phosphohydrolase, EC 3.1.3.6
   H2O + 3'-AMP -> Phosphate + Adenosine  (cytosol)
   Genes: pdag:4362423_01372 or vpn:A21D_00711

56. 2'-Deoxyguanosine 5'-diphosphate:oxidized-thioredoxin, EC 1.17.4.1
   GDP + trdrd <-> H2O + dGDP + trdox  (cytosol)
   Genes: pdag:4362423_00643 or acf:AciM339_1486 or pdag:4362423_00686

57. Dgmp Phosphotransferase, EC 2.7.4.12, 2.7.4.8
   dGMP + ATP + H+ <-> dGDP + ADP  (cytosol)
   Genes: pdag:4362423_01272

58. Dgdp Phosphotransferase, EC 2.7.4.6
   ATP + dGDP <-> ADP + dGTP  (cytosol)
   Genes: pdag:4362423_01208

59. 2'-Deoxyguanosine 5'-triphosphate diphosphohydrolase, EC 3.6.1.-, 3.6.1.19
   H2O + dGTP -> PPi + 2 H+ + dGMP  (cytosol)
   Genes: cst:CLOST_0588 or pdag:4362423_01458

60. 2'-Deoxyguanosine 5'-monophosphate phosphohydrolase, EC 3.1.3.5
   H2O + dGMP -> Deoxyguanosine + Phosphate  (cytosol)
   Genes: pdag:4362423_01418 or bana:BARAN1_0251 or pdag:4362423_00968 or pdag:4362423_01681 or bhud:A6A11_03440 or vpn:A21D_00711 or pdag:4362423_02114 or pdag:4362423_01728

61. dATP:pyruvate O2-phosphotransferase, EC 2.7.1.40
   Phosphoenolpyruvate + H+ + dGDP <-> Pyruvate + dGTP  (cytosol)
   Genes: pdag:4362423_00790

62. GTP:pyruvate 2-O-phosphotransferase, EC 2.7.1.40
   GDP + Phosphoenolpyruvate + H+ <-> Pyruvate + GTP  (cytosol)
   Genes: pdag:4362423_00790

63. dATP:pyruvate 2-O-phosphotransferase, EC 2.7.1.40
   Phosphoenolpyruvate + H+ + dADP <-> Pyruvate + dATP  (cytosol)
   Genes: pdag:4362423_00790

64. Dadp Phosphotransferase, EC 2.7.4.6
   ATP + dADP <-> ADP + dATP  (cytosol)
   Genes: pdag:4362423_01208

65. 2'-Deoxyadenosine 5'-diphosphate:oxidized-thioredoxin, EC 1.17.4.1
   ADP + trdrd <-> dADP + H2O + trdox  (cytosol)
   Genes: pdag:4362423_00643 or acf:AciM339_1486 or pdag:4362423_00686

66. Atp:Damp Phosphotransferase, EC 2.7.4.11, 2.7.4.3
   ATP + H+ + dAMP <-> ADP + dADP  (cytosol)
   Genes: pdag:4362423_00896

67. ATP:carbamate phosphotransferase, EC 2.7.2.2
   ADP + 2 H+ + Carbamoylphosphate -> ATP + CO2 + NH3  (cytosol)
   Genes: pdag:4362423_00475

68. 5-carboxyamino-1-(5-phospho-D-ribosyl)imidazole carboxymutase, EC 5.4.99.18
   5'-Phosphoribosyl-4-carboxy-5-aminoimidazole -> 5-phosphoribosyl-5-carboxyaminoimidazole + H+  (cytosol)
   Genes: pdag:4362423_00757

69. Urate,Nadh:Oxygen Oxidoreductase (5-Hydroxyisourate Forming), EC 1.14.13.113
   Urate + NADH + O2 + H+ -> 5-Hydroxyisourate + H2O + NAD  (cytosol)
   Genes: kgy:EHF36_08190

70. XTP pyrophosphohydrolase, EC 3.6.1.-, 3.6.1.19, 3.6.1.66
   XTP + H2O -> PPi + 2 H+ + XMP  (cytosol)
   Genes: cst:CLOST_0588 or pdag:4362423_01458

71. APS:ATP adenylyltransferase, EC 2.7.7.53
   ATP + APS -> Sulfate + H+ + AppppA  (cytosol)
   Genes: tgy:X802_03420

72. Bis(5'-Nucleosyl)-Tetraphosphatase (Symmetrical), EC 3.6.1.41
   AppppA + H2O <-> 2 ADP  (cytosol)
   Genes: pdag:4362423_02098

73. ADP:ATP adenylyltransferase, EC 2.7.7.53
   ATP + ADP -> Phosphate + H+ + AppppA  (cytosol)
   Genes: tgy:X802_03420

74. ATP:IDP phosphotransferase, EC 2.7.4.6
   ATP + IDP <-> ADP + ITP  (cytosol)
   Genes: pdag:4362423_01208

75. Inosine 5'-triphosphate pyrophosphohydrolase, EC 3.6.1.-, 3.6.1.19, 3.6.1.8
   ITP + H2O -> IMP + PPi + 2 H+  (cytosol)
   Genes: pdag:4362423_01603 or cst:CLOST_0588 or pdag:4362423_01458

76. ATP:ADP phosphatransferase
   ->
   Genes: pdag:4362423_01208 Closed in the default model.

77. Gdp Phosphotransferase, EC 2.7.4.6
   ATP + GDP <-> ADP + GTP  (cytosol)
   Genes: pdag:4362423_01208

78. Atp:Didp Phosphotransferase, EC 2.7.4.6
   dIDP + ATP <-> dITP + ADP  (cytosol)
   Genes: pdag:4362423_01208

79. 2'-Deoxyinosine-5'-triphosphate pyrophosphohydrolase, EC 3.6.1.-, 3.6.1.19
   dITP + H2O -> dIMP + PPi + 2 H+  (cytosol)
   Genes: cst:CLOST_0588 or pdag:4362423_01458

80. Adenylokinase, EC 2.7.4.3
   ATP + AMP + H+ <-> 2 ADP  (cytosol)
   Genes: pdag:4362423_00896

Subsystem: Purine metabolism